One subsystem of EMBL GEMs Amycolatopsis jejuensis NRRL B 24427, a genome-scale metabolic model of Amycolatopsis jejuensis NRRL B 24427: 20 reactions and 3 genes.
The model file names no subsystems; reactions are grouped by the subsystem or pathway that their identifiers have in BiGG, VMH, KEGG or MetaCyc, so a group may be only a fragment of its pathway.

1. 3 Hydroxyacyl ACPCoA Transacylase
   (R)-3-Hydroxydodecanoyl-[acyl-carrier protein] + CoA <=> Acyl carrier protein + (R)-3-Hydroxydodecanoyl-CoA  (cytosol)

2. 3 Hydroxyacyl ACPCoA Transacylase
   (R)-3-Hydroxytetradecanoyl-[acyl-carrier protein] + CoA <=> Acyl carrier protein + (R)-3-hydroxytetradecanoyl-coa  (cytosol)

3. 3 Hydroxyacyl ACPCoA Transacylase
   (R)-3-Hydroxyoctanoyl-[acyl-carrier protein] + CoA <=> Acyl carrier protein + (R)-Hydroxyoctanoyl-CoA  (cytosol)

4. PHAPC80
   (R)-Hydroxyoctanoyl-CoA + Medium-chain length Polyhydroxyalkanoate growing. => CoA + C8:0-Medium-chain length Polyhydroxyalkanoate.  (cytosol)
   Genes: WP_033289844.1

5. DPHAPC80
   CoA + C8:0-Medium-chain length Polyhydroxyalkanoate. => (R)-Hydroxyoctanoyl-CoA + Medium-chain length Polyhydroxyalkanoate growing.  (cytosol)
   Genes: WP_033289845.1

6. 3R  3 Hydroxyacyl CoANADP oxidoreductase, EC 1.1.1.36
   3-Oxooctanoyl-CoA + H+ + NADPH <=> NADP+ + (R)-Hydroxyoctanoyl-CoA  (cytosol)
   Genes: WP_033294027.1

7. PHAPC100
   (R)-Hydroxydecanoyl-CoA + Medium-chain length Polyhydroxyalkanoate growing. => CoA + C10:0-Medium-chain length Polyhydroxyalkanoate.  (cytosol)
   Genes: WP_033289844.1

8. DPHAPC100
   CoA + C10:0-Medium-chain length Polyhydroxyalkanoate. => (R)-Hydroxydecanoyl-CoA + Medium-chain length Polyhydroxyalkanoate growing.  (cytosol)
   Genes: WP_033289845.1

9. PHAPC120
   (R)-3-Hydroxydodecanoyl-CoA + Medium-chain length Polyhydroxyalkanoate growing. => CoA + C12:0-Medium-chain length Polyhydroxyalkanoate.  (cytosol)
   Genes: WP_033289844.1

10. DPHAPC120
   CoA + C12:0-Medium-chain length Polyhydroxyalkanoate. => (R)-3-Hydroxydodecanoyl-CoA + Medium-chain length Polyhydroxyalkanoate growing.  (cytosol)
   Genes: WP_033289845.1

11. R  Hydroxyacyl CoANADP oxidoreductase
   3-Oxododecanoyl-CoA + H+ + NADPH <=> NADP+ + (R)-3-Hydroxydodecanoyl-CoA  (cytosol)
   Genes: WP_033294027.1

12. PHAPC121
   (R)-Hydroxydodecanoyl-5-en-CoA + Medium-chain length Polyhydroxyalkanoate growing. => CoA + C12:1-Medium-chain length Polyhydroxyalkanoate.  (cytosol)
   Genes: WP_033289844.1

13. DPHAPC121
   CoA + C12:1-Medium-chain length Polyhydroxyalkanoate. => (R)-Hydroxydodecanoyl-5-en-CoA + Medium-chain length Polyhydroxyalkanoate growing.  (cytosol)
   Genes: WP_033289845.1

14. PHAPC140
   (R)-3-hydroxytetradecanoyl-coa + Medium-chain length Polyhydroxyalkanoate growing. => CoA + C14:0-Medium-chain length Polyhydroxyalkanoate.  (cytosol)
   Genes: WP_033289844.1

15. DPHAPC140
   CoA + C14:0-Medium-chain length Polyhydroxyalkanoate. => (R)-3-hydroxytetradecanoyl-coa + Medium-chain length Polyhydroxyalkanoate growing.  (cytosol)
   Genes: WP_033289845.1

16. 3R  3 Hydroxyacyl CoANADP oxidoreductase, EC 1.1.1.36
   3-Oxotetradecanoyl-CoA + H+ + NADPH <=> NADP+ + (R)-3-hydroxytetradecanoyl-coa  (cytosol)
   Genes: WP_033294027.1

17. PHAPC141
   (R)-3-hydroxy-cis-myristol-7-eoyl-CoA + Medium-chain length Polyhydroxyalkanoate growing. => CoA + C14:1-Medium-chain length Polyhydroxyalkanoate.  (cytosol)
   Genes: WP_033289844.1

18. DPHAPC141
   CoA + C14:1-Medium-chain length Polyhydroxyalkanoate. => (R)-3-hydroxy-cis-myristol-7-eoyl-CoA + Medium-chain length Polyhydroxyalkanoate growing.  (cytosol)
   Genes: WP_033289845.1

19. PHAPC60
   (R)-Hydroxyhexanoyl-CoA + Medium-chain length Polyhydroxyalkanoate growing. => CoA + C6:0-Medium-chain length Polyhydroxyalkanoate  (cytosol)
   Genes: WP_033289844.1

20. DPHAPC60
   CoA + C6:0-Medium-chain length Polyhydroxyalkanoate => (R)-Hydroxyhexanoyl-CoA + Medium-chain length Polyhydroxyalkanoate growing.  (cytosol)
   Genes: WP_033289845.1

Subsystem: PHAs Metabolism